LPS core biosynthesis in Paramagnetospirillum magneticum AMB-1

Class: Bacterial outer membrane biogenesis. Proteins placed by automatic annotation (unreviewed entries).

Member: lipid IVA 3-deoxy-D-manno-octulosonic acid transferase (EC 2.4.99.12). Genes: amb4092 (Q2VZS9)
  lipid IVA (E. coli) + CMP-3-deoxy-beta-D-manno-octulosonate = alpha-Kdo-(2->6)-lipid IVA (E. coli) + CMP + H(+) [RHEA:28066]
